Pathway: Aminoacyl-tRNA biosynthesis - Candidatus Karelsulcia muelleri DMIN
KEGG pathway smh00970
Organism: Candidatus Karelsulcia muelleri DMIN (Prokaryotes > Bacteria > Bacteroidota > Karelsulcia)
The steps and any description are KEGG's general ones. This genome's genes are matched to them by orthology.
Class: Genetic Information Processing > Translation

## Reactions
- L-Tyrosine => L-Tyrosyl-tRNA(Tyr). ATP + L-Tyrosine + tRNA(Tyr) <=> AMP + Diphosphate + L-Tyrosyl-tRNA(Tyr) (R02918, EC 6.1.1.1). Catalysed by tyrosyl-tRNA synthetase: DMIN_00420.
- L-Asparagine => L-Asparaginyl-tRNA(Asn). ATP + L-Asparagine + tRNA(Asn) <=> AMP + Diphosphate + L-Asparaginyl-tRNA(Asn) (R03648, EC 6.1.1.22). Catalysed by asparaginyl-tRNA synthetase: DMIN_01610.
- L-Glutamine => Glutaminyl-tRNA. ATP + L-Glutamine + tRNA(Gln) <=> AMP + Diphosphate + Glutaminyl-tRNA (R03652, EC 6.1.1.18). Catalysed by glutaminyl-tRNA synthetase: DMIN_00220.
- L-Leucine => L-Leucyl-tRNA. ATP + L-Leucine + tRNA(Leu) <=> AMP + Diphosphate + L-Leucyl-tRNA (R03657, EC 6.1.1.4). Catalysed by leucyl-tRNA synthetase: DMIN_00430.
- L-Phenylalanine => L-Phenylalanyl-tRNA(Phe). ATP + L-Phenylalanine + tRNA(Phe) <=> AMP + Diphosphate + L-Phenylalanyl-tRNA(Phe) (R03660, EC 6.1.1.20). Catalysed by phenylalanyl-tRNA synthetase alpha chain: DMIN_02550; phenylalanyl-tRNA synthetase beta chain: DMIN_00050.
- L-Proline => L-Prolyl-tRNA(Pro). ATP + L-Proline + tRNA(Pro) <=> AMP + Diphosphate + L-Prolyl-tRNA(Pro) (R03661, EC 6.1.1.15). Catalysed by prolyl-tRNA synthetase: DMIN_01240.
- L-Serine => L-Seryl-tRNA(Ser). ATP + L-Serine + tRNA(Ser) <=> AMP + Diphosphate + L-Seryl-tRNA(Ser) (R03662, EC 6.1.1.11). Catalysed by seryl-tRNA synthetase: DMIN_00460.
- L-Tryptophan => L-Tryptophanyl-tRNA(Trp). ATP + L-Tryptophan + tRNA(Trp) <=> AMP + Diphosphate + L-Tryptophanyl-tRNA(Trp) (R03664, EC 6.1.1.2). Catalysed by tryptophanyl-tRNA synthetase: DMIN_01570.
- L-Valine => L-Valyl-tRNA(Val). ATP + L-Valine + tRNA(Val) <=> AMP + Diphosphate + L-Valyl-tRNA(Val) (R03665, EC 6.1.1.9). Catalysed by valyl-tRNA synthetase: DMIN_00020.
- L-Serine => L-Seryl-tRNA(Sec). ATP + L-Serine + tRNA(Sec) <=> AMP + Diphosphate + L-Seryl-tRNA(Sec) (R08218, EC 6.1.1.11). Catalysed by seryl-tRNA synthetase: DMIN_00460.

## Other genes on the map
- DMIN_00740: tRNA-Ala [K14218]
- DMIN_01660: tRNA-Arg [K14219]
- DMIN_01380: tRNA-Arg [K14219]
- DMIN_02480: tRNA-Arg [K14219]
- DMIN_00210: tRNA-Asn [K14220]
- DMIN_01130: tRNA-Asp [K14221]
- DMIN_00260: tRNA-Cys [K14222]
- DMIN_02020: tRNA-Gln [K14223]
- DMIN_01990: tRNA-Glu [K14224]
- DMIN_00610: tRNA-Gly [K14225]
- DMIN_00820: tRNA-Gly [K14225]
- DMIN_00500: tRNA-His [K14226]
- DMIN_00730: tRNA-Ile [K14227]
- DMIN_00830: tRNA-Leu [K14228]
- DMIN_01780: tRNA-Leu [K14228]
- DMIN_01520: tRNA-Leu [K14228]
- DMIN_01530: tRNA-Leu [K14228]
- DMIN_01140: tRNA-Lys [K14229]
- DMIN_00190: tRNA-Met [K14230]
- DMIN_01630: tRNA-Met [K14230]
- DMIN_01800: tRNA-Met [K14230]
- DMIN_00440: tRNA-Phe [K14231]
- DMIN_01390: tRNA-Pro [K14232]
- DMIN_01620: tRNA-Ser [K14233]
- DMIN_01270: tRNA-Ser [K14233]
- DMIN_01400: tRNA-Ser [K14233]
- DMIN_00600: tRNA-Thr [K14234]
- DMIN_00630: tRNA-Thr [K14234]
- DMIN_00580: tRNA-Trp [K14235]
- DMIN_00620: tRNA-Tyr [K14236]
- DMIN_01030: tRNA-Val [K14237]
